Protein homeostasis > ubiquitin-proteasome system > ubiquitin-fold protein conjugation > ubiquitin conjugation (ubiquitylation) > ubiquitin-fold protein (UBQ)
Pisum sativum, MapMan bin assignment (PLAZA 5.0)

Identifier: 19.2.2.1.1
Parent bin: Protein homeostasis > ubiquitin-proteasome system > ubiquitin-fold protein conjugation > ubiquitin conjugation (ubiquitylation)

Genes assigned to this bin (9):
Psat0s2691g0080, Psat0s386g0080, Psat6g070000, Psat7g114600, Psat7g114640, Psat7g115520, Psat7g115680, Psat7g135680, Psat7g161800
